Organism: Lupinus angustifolius

Inferred computationally, by protein orthology, from the curated rice pathway; names of forms and residue numbers follow that pathway's proteins.

Steps in order:

Reaction 1: Myo-inositol oxygenase
Equation: O2 + Ins => H2O + GlcA
Location: cytosol
Catalyst: Homologues of inositol oxygenase (LOC_OS06G36560.1), inositol oxygenase activity (EC 1.13.99.1)
Where:
  Ins = myo-inositol
  GlcA = D-glucuronate
  Homologues of inositol oxygenase (LOC_OS06G36560.1) = any of TanjilG_00127, LOC109351091, LOC109333731
Next: step 2

Reaction 2: Glucuronokinase
Equation: GlcA + ATP => alpha-D-glucuronate 1-phosphate + ADP
Location: cytosol
Catalyst: LOC109347257, glucuronokinase activity (EC 2.7.1.43)
Where:
  alpha-D-glucuronate 1-phosphate = D-glucuronate 1-phosphate
Next: step 3

Reaction 3: Glucuronate-1-phosphate uridylyltransferase
Equation: alpha-D-glucuronate 1-phosphate + UTP => UDP-GlcA + PPi
Location: cytosol
Catalyst: LOC109344323, glucuronate-1-phosphate uridylyltransferase activity (EC 2.7.7.44)
Where:
  UDP-GlcA = UDP-alpha-D-glucuronate(3-)

Participating genes (5): LOC109333731, LOC109344323, LOC109347257, LOC109351091, TanjilG_00127

Pathway: UDP-D-glucuronate biosynthesis (from myo-inositol)
Plant Reactome R-LAN-1119431

Parent pathway: Carbohydrate metabolism